Pathway: Galactose metabolism - Paludisphaera borealis
KEGG pathway pbor00052
Organism: Paludisphaera borealis (Prokaryotes > Bacteria > Planctomycetota > Paludisphaera)
Derived from the reference map by orthology, which does not show that the pathway is active here.
Class: Metabolism > Carbohydrate metabolism

## Galactose degradation, Leloir pathway, galactose => alpha-D-glucose-1P (module M00632, complete in this genome)
1. D-Galactose <=> alpha-D-Galactose (R10619, EC 5.1.3.3). Catalysed by aldose 1-epimerase: galM (BSF38_03779), mro (BSF38_04405).
2. alpha-D-Galactose => alpha-D-Galactose 1-phosphate. ATP + alpha-D-Galactose <=> ADP + alpha-D-Galactose 1-phosphate (R01092, EC 2.7.1.6). Catalysed by galactokinase: galK_2 (BSF38_03581), galK_1 (BSF38_02571).
3. alpha-D-Galactose 1-phosphate + UDP-glucose <=> UDP-alpha-D-galactose + D-Glucose 1-phosphate. UDP-glucose + alpha-D-Galactose 1-phosphate <=> D-Glucose 1-phosphate + UDP-alpha-D-galactose (R00955, EC 2.7.7.12). Catalysed by UDPglucose--hexose-1-phosphate uridylyltransferase: galT_1 (BSF38_03582), galT_2 (BSF38_04990).
4. UDP-alpha-D-galactose <=> UDP-glucose. UDP-glucose <=> UDP-alpha-D-galactose (R00291, EC 5.1.3.2). Catalysed by UDP-glucose 4-epimerase: galE_3 (BSF38_03580), galE_1 (BSF38_01109), BSF38_10020.

## Further reactions
* D-Galactonate => 2-Dehydro-3-deoxy-D-galactonate. D-Galactonate <=> 2-Dehydro-3-deoxy-D-galactonate + H2O (R03033, EC 4.2.1.6). Catalysed by galactonate dehydratase: dgoD (BSF38_00594).
* D-Tagatose 6-phosphate <=> D-Tagatose 1,6-bisphosphate. D-Tagatose 6-phosphate + ATP <=> D-Tagatose 1,6-bisphosphate + ADP (R03236, EC 2.7.1.11, 2.7.1.144). Catalysed by 6-phosphofructokinase 1: pfkA (BSF38_01466); tagatose 6-phosphate kinase: lacC (BSF38_01420); ATP-dependent phosphofructokinase / diphosphate-dependent phosphofructokinase: pfp_1 (BSF38_00104), pfp_3 (BSF38_05187), pfp_2 (BSF38_01802).
* D-Tagatose 1,6-bisphosphate <=> Glycerone phosphate + D-Glyceraldehyde 3-phosphate (R01069, EC 4.1.2.40). Catalysed by tagatose 1,6-diphosphate aldolase: lacD2 (BSF38_02961).
* D-Tagatose 6-phosphate <=> D-Tagatose 1,6-bisphosphate. CTP + D-Tagatose 6-phosphate <=> CDP + D-Tagatose 1,6-bisphosphate (R03237, EC 2.7.1.11). Catalysed by 6-phosphofructokinase 1: pfkA.
* D-Tagatose 6-phosphate <=> D-Tagatose 1,6-bisphosphate. UTP + D-Tagatose 6-phosphate <=> UDP + D-Tagatose 1,6-bisphosphate (R03238, EC 2.7.1.11). Catalysed by 6-phosphofructokinase 1: pfkA.
* D-Tagatose 6-phosphate <=> D-Tagatose 1,6-bisphosphate. ITP + D-Tagatose 6-phosphate <=> IDP + D-Tagatose 1,6-bisphosphate (R03239, EC 2.7.1.11). Catalysed by 6-phosphofructokinase 1: pfkA.
* alpha-D-Glucose <=> alpha-D-Glucose 6-phosphate. ATP + alpha-D-Glucose <=> ADP + alpha-D-Glucose 6-phosphate (R01786, EC 2.7.1.2). Catalysed by glucokinase: glcK_1 (BSF38_00126), glcK_3 (BSF38_05599), glcK_2 (BSF38_01764).
* Sucrose => D-Glucose + D-Fructose. Sucrose + H2O <=> D-Fructose + D-Glucose (R00801, EC 3.2.1.26). Catalysed by beta-fructofuranosidase: BSF38_03598.
* Raffinose => Melibiose. Raffinose + H2O <=> Melibiose + D-Fructose (R02410, EC 3.2.1.26). Catalysed by beta-fructofuranosidase: BSF38_03598.
* Stachyose => D-Gal alpha 1->6D-Gal alpha 1->6D-Glucose. Stachyose + H2O <=> D-Gal alpha 1->6D-Gal alpha 1->6D-Glucose + D-Fructose (R03635, EC 3.2.1.26). Catalysed by beta-fructofuranosidase: BSF38_03598.
* D-Glucose 1-phosphate <=> UDP-glucose. UTP + D-Glucose 1-phosphate <=> Diphosphate + UDP-glucose (R00289, EC 2.7.7.9). Catalysed by UTP--glucose-1-phosphate uridylyltransferase: gtaB (BSF38_04632).
* D-Glucose 1-phosphate <=> alpha-D-Glucose 6-phosphate (R00959, EC 5.4.2.2). Catalysed by phosphoglucomutase: pgcA (BSF38_05507).

## Modules complete in this genome
* Galactose degradation, Leloir pathway, galactose => alpha-D-glucose-1P (M00632)
* UDP-Gal biosynthesis, Gal => UDP-Gal (M00554)
